# Photosynthesis > photophosphorylation > cytochrome b6/f complex > component PetM/VII

Organism: Magnolia biondii
Source: MapMan bin assignment (PLAZA 5.0)

Genes assigned to this bin (1):
- MBI16_g31481_MAGBIO

Identifier: 1.1.2.7
Parent bin: Photosynthesis > photophosphorylation > cytochrome b6/f complex
